Organism: Sus scrofa

Inferred computationally, by protein orthology, from the curated human pathway; names of forms and residue numbers follow that pathway's proteins.

Steps, following the curated links (steps without a link are placed after those that make their inputs):

Reaction 1: SGCB binds SGCD
Reaction: SGCD + SGCB => SGCB:SGCD
Takes place in: endoplasmic reticulum membrane
Where:
  SGCB:SGCD = complex of SGCD, SGCB
Evidence (PubMed): 14981741, 9864373, 26709803, 10651799, 8968750
Followed by: step 2

Reaction 2: SGCG,SGCZ and SGCA, SGCE bind SGCB:SGCD
Reaction: SGCB:SGCD + SGCA, SGCE + SGCG, SGCZ => SGCB:SGCD:SGCD,SGCZ:SGCA,SGCE
Takes place in: endoplasmic reticulum membrane
Where:
  SGCA, SGCE = any of SGCA, SGCE
  SGCG, SGCZ = any of SGCG, SGCZ
  SGCB:SGCD:SGCD,SGCZ:SGCA,SGCE = complex of SGCB:SGCD, SGCA, SGCE, SGCG, SGCZ
Evidence (PubMed): 14981741, 26709803, 12189167, 9405466, 28464259
Followed by: step 3

Reaction 3: Sarcoglycan complex (SGC) translocates to the Golgi membrane
Reaction: SGCB:SGCD:SGCD,SGCZ:SGCA,SGCE [endoplasmic reticulum membrane] => SGCB:SGCD:SGCD,SGCZ:SGCA,SGCE [Golgi membrane]
Evidence (PubMed): 26709803
Followed by: step 6

Reaction 4: Autoproteolysis of DAG1 to alpha and beta chains
Reaction: DAG1 [endoplasmic reticulum membrane] => DAG1(30-653) [endoplasmic reticulum lumen] + DAG1(654-895) [endoplasmic reticulum membrane]
Catalyst: DAG1 [endoplasmic reticulum membrane], serine-type endopeptidase activity (EC 3.4.21.-)
Evidence (PubMed): 8268918, 17905726, 24786756, 15175026, 10683445, 28464259, 29068540
Followed by: step 5
Leads on, in another pathway, to: POMT1:POMT2 transfers Man from Dol-P-Man to DAG1(30-653)

Reaction 5: DAG1(30-653) and DAG1(654-895) translocate to the Golgi
Reaction: DAG1(30-653) [endoplasmic reticulum lumen] + DAG1(654-895) [endoplasmic reticulum membrane] => DAG1(654-895) [Golgi membrane] + Core M1,2,3-DAG1 [Golgi lumen]
Where:
  Core M1,2,3-DAG1: with O-mannosyl-L-threonine at 423, O-mannosyl-L-threonine at 481, O-mannosyl-L-threonine at 367
Evidence (PubMed): 17905726, 19946898, 15175026, 18764929, 28464259, 29068540
Followed by: step 6

Reaction 6: DAG1(30-653), DAG1(654-895) and SSPN bind SGC
Reaction: SSPN [Golgi membrane] + DAG1(654-895) [Golgi membrane] + Core M1,2,3-DAG1 [Golgi lumen] + SGCB:SGCD:SGCD,SGCZ:SGCA,SGCE [Golgi membrane] => SGC:DAG1:SSPN complex [Golgi membrane]
Where:
  SGC:DAG1:SSPN complex = complex of SSPN, DAG1(654-895), Core M1,2,3-DAG1, SGCB:SGCD:SGCD,SGCZ:SGCA,SGCE
Evidence (PubMed): 17905726, 24786756, 26709803, 11502221, 15175026, 10651799, 10189375, 10942431
Followed by: step 7

Reaction 7: SGC:DAG1:SSPN complex translocates to plasma membrane
Reaction: SGC:DAG1:SSPN complex [Golgi membrane] => SGC:DAG1:SSPN complex [plasma membrane]
Evidence (PubMed): 9224527, 14981741, 16524571, 26709803, 10441321, 10862711, 28464259
Followed by: step 8

Reaction 8: Recruitment of dystrophin, dystrobrevin and syntrophin proteins to the DGC
Reaction: DMD, UTRN, (DRP2) [cytosol] + SGC:DAG1:SSPN complex [plasma membrane] + DTN:SNT complex [plasma membrane] => DGC [plasma membrane]
Where:
  DMD, UTRN, (DRP2) = any of DMD, UTRN, DRP2
  DTN:SNT complex = complex of SNTA1,B1,B2,G2, DTNA,B
  SNTA1,B1,B2,G2 = any of SNTA1, SNTB1, SNTB2
  DTNA,B = any of DTNA, DTNB
  DGC = complex of DMD, UTRN, (DRP2), SGC:DAG1:SSPN complex, DTN:SNT complex
Evidence (PubMed): 10893187, 7547961, 11571312, 1319059, 28464259, 10767327, 8845841, 10662592, 9412493, 1556129, 7925941, 8798547, 11430802, 10545507, 10932245, 7844150, 8627307, 9214383, 11352924, 7592992, 8125086, 11495720, 8576247, 9356463, 7527495
Followed by: step 9

Reaction 9: DGC complex binds laminins
Reaction: DGC [plasma membrane] + Laminins [extracellular region] => DGC complex:laminins [plasma membrane]
Where:
  Laminins = any of Laminin-211, Laminin-332, Laminin-221, Laminin-311, Laminin-321, Laminin-411, Laminin-421, Laminin-213, Laminin-423
  Laminin-211 = complex of MEGF11(22-1786), MEGF11(34-1609), A0A8W4FCZ3
  Laminin-332 = complex of A0A8D0Z2X8, LAMA3, MEGF11(18-1172)
  Laminin-221 = complex of MEGF11(34-1609), A0A8W4FCZ3, MEGF11(33-1798)
  Laminin-311 = complex of MEGF11(22-1786), LAMA3, MEGF11(34-1609)
  Laminin-321 = complex of LAMA3, MEGF11(34-1609), MEGF11(33-1798)
  Laminin-411 = complex of MEGF11(22-1786), MEGF11(34-1609), LAMA4
  Laminin-421 = complex of MEGF11(34-1609), MEGF11(33-1798), LAMA4
  Laminin-213 = complex of MEGF11(22-1786), MEGF11(20-1575), A0A8W4FCZ3
  Laminin-423 = complex of MEGF11(20-1575), MEGF11(33-1798), LAMA4
  DGC complex:laminins = complex of DGC, Laminins
Evidence (PubMed): 10022829, 12519075, 8325873, 22159078, 8349731, 20044576, 7925941, 22223806

Reaction 10: DGC complex binds AGRN and HSPG2
Reaction: DGC complex:laminins:F-actin [plasma membrane] + AGRN(30-2068) [extracellular region] => DGC complex:laminins:F-actin:AGRN,HSPG2 [plasma membrane]
Where:
  DGC complex:laminins:F-actin = complex of DGC complex:laminins, F-actin (all)
  DGC complex:laminins:F-actin:AGRN,HSPG2 = complex of DGC complex:laminins:F-actin, AGRN(30-2068)
Evidence (PubMed): 8043271, 10022829, 8205616, 8627307, 9791728, 8325873, 16968749, 9652404, 9865703, 8607994, 7945186

Participating genes (22): A0A8D0Z2X8, A0A8W4FCZ3, AGRN, DAG1, DMD, DRP2, DTNA, DTNB, LAMA3, LAMA4, MEGF11, SGCA, SGCB, SGCD, SGCE, SGCG, SGCZ, SNTA1, SNTB1, SNTB2, SSPN, UTRN

Name of the pathway: Formation of the dystrophin-glycoprotein complex (DGC)
Reactome R-SSC-9913351

Part of: Non-integrin membrane-ECM interactions

Evidence (PubMed): 22626542, 11003781, 9146999, 22007139, 36168044, 28464259, 29068540